KBase model GCF_000340825.1: Cysteine and methionine metabolism
Organism: Candidatus Kinetoplastidibacterium crithidiae TCC036E
5 reactions and 1 gene.
The model file names no subsystems; reactions are grouped by the subsystem or pathway that their identifiers have in BiGG, VMH, KEGG or MetaCyc, so a group may be only a fragment of its pathway.

1. Succinyl-CoA:L-homoserine O-succinyltransferase, EC 2.3.1.46
   Succinyl-CoA + L-Homoserine → CoA + O-Succinyl-L-homoserine  (cytosol)

2. O4-succinyl-L-homoserine:hydrogen sulfide S-(3-amino-3-carboxypropyl)transferase, EC 2.5.1.-, 2.5.1.48
   H2S + O-Succinyl-L-homoserine → Succinate + Homocysteine  (cytosol)

3. 5-Methyltetrahydrofolate:L-homocysteine S-methyltransferase, EC 2.1.1.13
   Homocysteine + 5-Methyltetrahydrofolate → L-Methionine + Tetrahydrofolate  (cytosol)

4. ATP:L-methionine S-adenosyltransferase, EC 2.5.1.6
   H2O + ATP + L-Methionine → Phosphate + PPi + S-Adenosyl-L-methionine + H+  (cytosol)
   Genes: CDEE_RS03515

5. L-Cysteine hydrogen-sulfide-lyase (deaminating; pyruvate-forming), EC 4.1.99.1, 4.4.1.1, 4.4.1.28
   NH3 + Pyruvate + H+ + H2S → H2O + L-Cysteine  (cytosol)